Ubiquinone biosynthesis in Pseudooceanicola albus

Class: Cofactor biosynthesis. Proteins placed by automatic annotation (unreviewed entries).

Member: 4-hydroxybenzoate polyprenyltransferase (EC 2.5.1.39). Genes: ubiA (GR170_09850, A0A6L7G3P2)
  all-trans-octaprenyl diphosphate + 4-hydroxybenzoate = 4-hydroxy-3-(all-trans-octaprenyl)benzoate + diphosphate [RHEA:27782]
Member: 2-methoxy-6-polyprenyl-1,4-benzoquinol methylase (EC 2.1.1.201); demethylmenaquinone methyltransferase (EC 2.1.1.163). Genes: ubiE (GR170_19735, A0A6L7G8V3)
  a 2-methoxy-6-(all-trans-polyprenyl)benzene-1,4-diol + S-adenosyl-L-methionine = a 5-methoxy-2-methyl-3-(all-trans-polyprenyl)benzene-1,4-diol + S-adenosyl-L-homocysteine + H(+) [RHEA:28286]
  a 2-demethylmenaquinol + S-adenosyl-L-methionine = a menaquinol + S-adenosyl-L-homocysteine + H(+) [RHEA:42640]
Member: 3-demethylubiquinol 3-O-methyltransferase (EC 2.1.1.64); 2-polyprenyl-6-hydroxyphenol methylase (EC 2.1.1.222). Genes: ubiG (GR170_02595, A0A6L7FZG5)
  a 3-demethylubiquinol + S-adenosyl-L-methionine = a ubiquinol + S-adenosyl-L-homocysteine + H(+) [RHEA:44380]
  a 3-(all-trans-polyprenyl)benzene-1,2-diol + S-adenosyl-L-methionine = a 2-methoxy-6-(all-trans-polyprenyl)phenol + S-adenosyl-L-homocysteine + H(+) [RHEA:31411]
Other members. Genes: GR170_14385 (A0A6L7G4U3), ubiB (GR170_19740, A0A6L7GBA3), GR170_23965 (A0A6L7GC99)
